Arginine biosynthesis in Halomicronema hongdechloris C2206

Genome GCF_002075285.3 (Cyanobacteriota); 10 of 12 orthologous groups present.

- ArgA, N-acetylglutamate synthase (COG1246; EC 2.3.1.1): XM38_RS00025 (WP_080806233.1, 202 aa), XM38_RS10095 (WP_088429722.1, 150 aa), XM38_RS13115 (WP_080812117.1, 159 aa), XM38_RS14200 (WP_080807839.1, 162 aa), XM38_RS23640 (WP_202978956.1, 123 aa)
  L-glutamate + acetyl-CoA = N-acetyl-L-glutamate + CoA + H(+)
- ArgJ, Glutamate N-acetyltransferase (ornithine transacetylase) (COG1364; EC 2.3.1.1;EC 2.3.1.35): XM38_RS18035 (WP_080806888.1, 413 aa)
  L-glutamate + acetyl-CoA = N-acetyl-L-glutamate + CoA + H(+); N(2)-acetyl-L-ornithine + L-glutamate = N-acetyl-L-glutamate + L-ornithine
- ArgB, N-acetylglutamate kinase (COG0548; EC 2.7.2.8): XM38_RS19310 (WP_187329475.1, 301 aa)
  N-acetyl-L-glutamate + ATP = N-acetyl-L-glutamyl 5-phosphate + ADP
- ArgC, N-acetyl-gamma-glutamylphosphate reductase (COG0002; EC 1.2.1.38): XM38_RS19265 (WP_080809925.1, 354 aa)
  N-acetyl-L-glutamate 5-semialdehyde + phosphate + NADP(+) = N-acetyl-L-glutamyl 5-phosphate + NADPH + H(+)
- ArgD, Acetylornithine aminotransferase (COG4992; EC 2.6.1.11;EC 2.6.1.17): XM38_RS05650 (WP_088429298.1, 431 aa)
  N(2)-acetyl-L-ornithine + 2-oxoglutarate = N-acetyl-L-glutamate 5-semialdehyde + L-glutamate; N-succinyl-(2S,6S)-2,6-diaminopimelate + 2-oxoglutarate = (S)-2-succinylamino-6-oxoheptanedioate + L-glutamate
- CarA, Carbamoylphosphate synthase small subunit (COG0505; EC 6.3.5.5): XM38_RS13075 (WP_088430077.1, 388 aa)
  hydrogencarbonate + L-glutamine + 2 ATP + H2O = carbamoyl phosphate + L-glutamate + 2 ADP + phosphate + 2 H(+)
- CarB, Carbamoylphosphate synthase large subunit (COG0458; EC 6.3.5.5): XM38_RS18120 (WP_088430606.1, 1094 aa), XM38_RS19970 (WP_088430834.1, 366 aa)
  hydrogencarbonate + L-glutamine + 2 ATP + H2O = carbamoyl phosphate + L-glutamate + 2 ADP + phosphate + 2 H(+)
- ArgF, Ornithine carbamoyltransferase (COG0078; EC 2.1.3.3): XM38_RS04895 (WP_080806446.1, 307 aa)
  carbamoyl phosphate + L-ornithine = L-citrulline + phosphate + H(+)
- ArgG, Argininosuccinate synthase (COG0137; EC 6.3.4.5): XM38_RS04500 (WP_088429198.1, 401 aa)
  L-citrulline + L-aspartate + ATP = 2-(N(omega)-L-arginino)succinate + AMP + diphosphate + H(+)
- ArgH, Argininosuccinate lyase (COG0165; EC 4.3.2.1): XM38_RS19570 (WP_225889365.1, 466 aa)
  2-(N(omega)-L-arginino)succinate = fumarate + L-arginine
Not found in this genome: ArgD (COG0160), ArgE (COG0624)
